A KEGG organism pathway
Organism: Acinetobacter oleivorans (Prokaryotes > Bacteria > other Gammaproteobacteria > Acinetobacter)
Projected from a reference pathway through KEGG orthologs, so not all of it need apply to this organism.

Reaction sequence 1
Step 1: Pyruvate => (S)-2-Acetolactate. (S)-2-Acetolactate + CO2 <=> 2 Pyruvate (R00226, EC 2.2.1.6). Catalysed by acetolactate synthase I/II/III large subunit: AOLE_14555, AOLE_16720; acetolactate synthase I/III small subunit: ilvH (AOLE_16715).
Step 2: (S)-2-Acetolactate <=> 3-Hydroxy-3-methyl-2-oxobutanoic acid (R05071, EC 1.1.1.86). Catalysed by ketol-acid reductoisomerase: AOLE_16710.
Step 3: 3-Hydroxy-3-methyl-2-oxobutanoic acid <=> (R)-2,3-Dihydroxy-3-methylbutanoate. (R)-2,3-Dihydroxy-3-methylbutanoate + NADP+ <=> 3-Hydroxy-3-methyl-2-oxobutanoic acid + NADPH + H+ (R04440, EC 1.1.1.86). Catalysed by ketol-acid reductoisomerase: AOLE_16710.
- Alternative to steps 2-3: (S)-2-Acetolactate => (R)-2,3-Dihydroxy-3-methylbutanoate. (R)-2,3-Dihydroxy-3-methylbutanoate + NADP+ <=> (S)-2-Acetolactate + NADPH + H+ (R04439, EC 1.1.1.86). Catalysed by ketol-acid reductoisomerase: AOLE_16710.
Step 4: (R)-2,3-Dihydroxy-3-methylbutanoate => 3-Methyl-2-oxobutanoic acid. (R)-2,3-Dihydroxy-3-methylbutanoate <=> 3-Methyl-2-oxobutanoic acid + H2O (R04441, EC 4.2.1.9). Catalysed by dihydroxy-acid dehydratase: AOLE_00105.
Step 5: 3-Methyl-2-oxobutanoic acid => L-Valine. L-Valine + 2-Oxoglutarate <=> 3-Methyl-2-oxobutanoic acid + L-Glutamate (R01214, EC 2.6.1.42). Catalysed by branched-chain amino acid aminotransferase: AOLE_02705.
Step 6: New starting compound: 2-Oxobutanoate => (S)-2-Aceto-2-hydroxybutanoate. Pyruvate + 2-Oxobutanoate <=> (S)-2-Aceto-2-hydroxybutanoate + CO2 (R08648, EC 2.2.1.6). Catalysed by acetolactate synthase I/II/III large subunit: AOLE_14555, AOLE_16720; acetolactate synthase I/III small subunit: ilvH.
Step 7: (S)-2-Aceto-2-hydroxybutanoate <=> (R)-3-Hydroxy-3-methyl-2-oxopentanoate (R05069, EC 1.1.1.86). Catalysed by ketol-acid reductoisomerase: AOLE_16710.
Step 8: (R)-3-Hydroxy-3-methyl-2-oxopentanoate <=> (R)-2,3-Dihydroxy-3-methylpentanoate. (R)-2,3-Dihydroxy-3-methylpentanoate + NADP+ <=> (R)-3-Hydroxy-3-methyl-2-oxopentanoate + NADPH + H+ (R05068, EC 1.1.1.86). Catalysed by ketol-acid reductoisomerase: AOLE_16710.
Step 9: (R)-2,3-Dihydroxy-3-methylpentanoate => (S)-3-Methyl-2-oxopentanoic acid. (R)-2,3-Dihydroxy-3-methylpentanoate <=> (S)-3-Methyl-2-oxopentanoic acid + H2O (R05070, EC 4.2.1.9). Catalysed by dihydroxy-acid dehydratase: AOLE_00105.
Step 10: (S)-3-Methyl-2-oxopentanoic acid => L-Isoleucine. L-Isoleucine + 2-Oxoglutarate <=> (S)-3-Methyl-2-oxopentanoic acid + L-Glutamate (R02199, EC 2.6.1.42). Catalysed by branched-chain amino acid aminotransferase: AOLE_02705.

Reaction sequence 2
Step 1: 3-Methyl-2-oxobutanoic acid + Acetyl-CoA => alpha-Isopropylmalate. alpha-Isopropylmalate + CoA <=> Acetyl-CoA + 3-Methyl-2-oxobutanoic acid + H2O (R01213, EC 2.3.3.13). Catalysed by 2-isopropylmalate synthase: AOLE_17050.
Step 2: alpha-Isopropylmalate <=> (2R,3S)-3-Isopropylmalate. alpha-Isopropylmalate <=> 2-Isopropylmaleate + H2O (R03968, EC 4.2.1.33). Catalysed by 3-isopropylmalate/(R)-2-methylmalate dehydratase large subunit: AOLE_17350; 3-isopropylmalate/(R)-2-methylmalate dehydratase small subunit: leuD (AOLE_17345). Then: (2R,3S)-3-Isopropylmalate <=> 2-Isopropylmaleate + H2O (R04001, EC 4.2.1.33). Catalysed by 3-isopropylmalate/(R)-2-methylmalate dehydratase large subunit: AOLE_17350; 3-isopropylmalate/(R)-2-methylmalate dehydratase small subunit: leuD.
Step 3: (2R,3S)-3-Isopropylmalate => 4-Methyl-2-oxopentanoate. (2R,3S)-3-Isopropylmalate + NAD+ <=> (2S)-2-Isopropyl-3-oxosuccinate + NADH + H+ (R04426, EC 1.1.1.85). Catalysed by 3-isopropylmalate dehydrogenase: AOLE_17335. Then: 4-Methyl-2-oxopentanoate + CO2 <=> (2S)-2-Isopropyl-3-oxosuccinate (R01652). Non-enzymatic.

Reaction sequence 3 (genes listed for only part of it)
Step 1: Pyruvate => (R)-2-Methylmalate. Reaction R07399. No gene is listed for this step.
Step 2: (R)-2-Methylmalate => 2-Methylmaleate. (R)-2-Methylmalate <=> 2-Methylmaleate + H2O (R03896, EC 4.2.1.35). Catalysed by 3-isopropylmalate/(R)-2-methylmalate dehydratase large subunit: AOLE_17350; 3-isopropylmalate/(R)-2-methylmalate dehydratase small subunit: leuD.
Step 3: 2-Methylmaleate => D-erythro-3-Methylmalate. 2-Methylmaleate + H2O <=> D-erythro-3-Methylmalate (R03898, EC 4.2.1.35). Catalysed by 3-isopropylmalate/(R)-2-methylmalate dehydratase large subunit: AOLE_17350; 3-isopropylmalate/(R)-2-methylmalate dehydratase small subunit: leuD.
Step 4: D-erythro-3-Methylmalate => 2-Oxobutanoate. 2-Oxobutanoate + CO2 + NADH + H+ <=> D-erythro-3-Methylmalate + NAD+ (R00994, EC 1.1.1.85). Catalysed by 3-isopropylmalate dehydrogenase: AOLE_17335.

Further reactions
- L-Threonine => 2-Oxobutanoate. L-Threonine <=> 2-Oxobutanoate + Ammonia (R00996, EC 4.3.1.19). Catalysed by threonine dehydratase: AOLE_03245, AOLE_08245.
- 3-Methyl-2-oxobutanoic acid <=> L-Valine. L-Valine + Pyruvate <=> 3-Methyl-2-oxobutanoic acid + L-Alanine (R01215, EC 2.6.1.66). Catalysed by alanine-synthesizing transaminase: AOLE_11345.
- L-Leucine <=> 4-Methyl-2-oxopentanoate. L-Leucine + 2-Oxoglutarate <=> 4-Methyl-2-oxopentanoate + L-Glutamate (R01090, EC 2.6.1.42). Catalysed by branched-chain amino acid aminotransferase: AOLE_02705.

The pathway described above: Valine, leucine and isoleucine biosynthesis - Acinetobacter oleivorans
KEGG pathway acd00290
Class: Metabolism > Amino acid metabolism

Modules complete in this genome
- Valine/isoleucine biosynthesis, pyruvate => valine / 2-oxobutanoate => isoleucine (M00019)
- Isoleucine biosynthesis, threonine => 2-oxobutanoate => isoleucine (M00570)
- Leucine biosynthesis, 2-oxoisovalerate => 2-oxoisocaproate (M00432)
